Steroid biosynthesis - Mycobacterium mantenii
KEGG pathway mman00100
Organism: Mycobacterium mantenii (Prokaryotes > Bacteria > Actinomycetota > Mycobacterium)
The steps and any description are KEGG's general ones. This genome's genes are matched to them by orthology.
Class: Metabolism > Lipid metabolism

Reactions:
Obtusifoliol => 4alpha-Methyl-5alpha-ergosta-8,14,24(28)-trien-3beta-ol. Obtusifoliol + 3 [Reduced NADPH---hemoprotein reductase] + 3 Oxygen <=> 4alpha-Methyl-5alpha-ergosta-8,14,24(28)-trien-3beta-ol + Formate + 3 [Oxidized NADPH---hemoprotein reductase] + 4 H2O (R05731, EC 1.14.14.154). Catalysed by sterol 14alpha-demethylase: MMAN_49000.
Lanosterol => 4,4-Dimethyl-5alpha-cholesta-8,14,24-trien-3beta-ol. Lanosterol + 3 [Reduced NADPH---hemoprotein reductase] + 3 Oxygen <=> 4,4-Dimethyl-5alpha-cholesta-8,14,24-trien-3beta-ol + Formate + 3 [Oxidized NADPH---hemoprotein reductase] + 4 H2O (R05640, EC 1.14.14.154). Catalysed by sterol 14alpha-demethylase: MMAN_49000.
Lanosterol => 4,4-Dimethyl-5alpha-cholesta-8,14,24-trien-3beta-ol. Lanosterol + 6 Reduced ferredoxin + 6 H+ + 3 Oxygen <=> 4,4-Dimethyl-5alpha-cholesta-8,14,24-trien-3beta-ol + Formate + 6 Oxidized ferredoxin + 4 H2O (R12323, EC 1.14.15.36). Catalysed by sterol 14alpha-demethylase: MMAN_49000.
